A KEGG organism pathway
Organism: Thermomonas sp. HDW16 (Prokaryotes > Bacteria > other Gammaproteobacteria > Thermomonas)
Projected from a reference pathway through KEGG orthologs, so not all of it need apply to this organism.

## Reaction sequence 1 (genes listed for only part of it)
(1) GTP => Formamidopyrimidine nucleoside triphosphate. GTP + H2O <=> Formamidopyrimidine nucleoside triphosphate (R00428, EC 3.5.4.16). Catalysed by GTP cyclohydrolase IA: folE (G7079_00930); GTP cyclohydrolase IB: G7079_09360.
(2) Formamidopyrimidine nucleoside triphosphate => 2,5-Diaminopyrimidine nucleoside triphosphate. Formamidopyrimidine nucleoside triphosphate + H2O <=> 2,5-Diaminopyrimidine nucleoside triphosphate + Formate (R05046, EC 3.5.4.16). Catalysed by GTP cyclohydrolase IA: folE; GTP cyclohydrolase IB: G7079_09360.
(3) 2,5-Diaminopyrimidine nucleoside triphosphate <=> 2,5-Diamino-6-(5'-triphosphoryl-3',4'-trihydroxy-2'-oxopentyl)-amino-4-oxopyrimidine (R05048, EC 3.5.4.16). Catalysed by GTP cyclohydrolase IA: folE; GTP cyclohydrolase IB: G7079_09360.
(4) 2,5-Diamino-6-(5'-triphosphoryl-3',4'-trihydroxy-2'-oxopentyl)-amino-4-oxopyrimidine => 7,8-Dihydroneopterin 3'-triphosphate. 7,8-Dihydroneopterin 3'-triphosphate + H2O <=> 2,5-Diamino-6-(5'-triphosphoryl-3',4'-trihydroxy-2'-oxopentyl)-amino-4-oxopyrimidine (R04639, EC 3.5.4.16). Catalysed by GTP cyclohydrolase IA: folE; GTP cyclohydrolase IB: G7079_09360.
(5) 7,8-Dihydroneopterin 3'-triphosphate => Dihydroneopterin phosphate. Reaction R04638. No gene is listed for this step.
(6) Dihydroneopterin phosphate => 7,8-Dihydroneopterin. Reaction R04621. No gene is listed for this step.
Alternative to steps 5-6: 7,8-Dihydroneopterin 3'-triphosphate => 7,8-Dihydroneopterin. 7,8-Dihydroneopterin 3'-triphosphate + 3 H2O <=> 7,8-Dihydroneopterin + 3 Orthophosphate (R04620, EC 3.1.3.1). Catalysed by alkaline phosphatase: G7079_10665.
(7) 7,8-Dihydroneopterin => 6-(Hydroxymethyl)-7,8-dihydropterin. 7,8-Dihydroneopterin <=> Glycolaldehyde + 6-(Hydroxymethyl)-7,8-dihydropterin (R03504, EC 4.1.2.25). Catalysed by 7,8-dihydroneopterin aldolase/epimerase/oxygenase: folB (G7079_02410).
(8) 6-(Hydroxymethyl)-7,8-dihydropterin => 6-Hydroxymethyl-7,8-dihydropterin diphosphate. ATP + 6-(Hydroxymethyl)-7,8-dihydropterin <=> AMP + 6-Hydroxymethyl-7,8-dihydropterin diphosphate (R03503, EC 2.7.6.3). Catalysed by 2-amino-4-hydroxy-6-hydroxymethyldihydropteridine diphosphokinase: folK (G7079_02415), folK (G7079_06455).
(9) From the product of step 7: 6-(Hydroxymethyl)-7,8-dihydropterin => Dihydropteroate. 6-(Hydroxymethyl)-7,8-dihydropterin + 4-Aminobenzoate <=> Dihydropteroate + H2O (R03066, EC 2.5.1.15). Catalysed by dihydropteroate synthase: folP (G7079_10525).
(10) From the product of step 8: 6-Hydroxymethyl-7,8-dihydropterin diphosphate => Dihydropteroate. 6-Hydroxymethyl-7,8-dihydropterin diphosphate + 4-Aminobenzoate <=> Diphosphate + Dihydropteroate (R03067, EC 2.5.1.15). Catalysed by dihydropteroate synthase: folP.
(11) Dihydropteroate => Dihydrofolate. ATP + Dihydropteroate + L-Glutamate <=> ADP + Orthophosphate + Dihydrofolate (R02237, EC 6.3.2.12, 6.3.2.17). Catalysed by dihydrofolate synthase / folylpolyglutamate synthase: folC (G7079_11015).
(12) Dihydrofolate <=> Tetrahydrofolate. Tetrahydrofolate + NAD+ <=> Dihydrofolate + NADH + H+ (R00936, EC 1.5.1.3). Catalysed by dihydrofolate reductase: G7079_11695. Alternatively: Tetrahydrofolate + NADP+ <=> Dihydrofolate + NADPH + H+ (R00939, EC 1.5.1.3). Catalysed by dihydrofolate reductase: G7079_11695.

## Reaction sequence 2
(1) GTP => Formamidopyrimidine nucleoside triphosphate. Reaction R00428 (folE, G7079_09360), as in step 1 of reaction sequence 1.
(2) Formamidopyrimidine nucleoside triphosphate => 2,5-Diaminopyrimidine nucleoside triphosphate. Reaction R05046 (folE, G7079_09360), as in step 2 of reaction sequence 1.
(3) 2,5-Diaminopyrimidine nucleoside triphosphate => 2,5-Diamino-6-(5'-triphosphoryl-3',4'-trihydroxy-2'-oxopentyl)-amino-4-oxopyrimidine. Reaction R05048 (folE, G7079_09360), as in step 3 of reaction sequence 1.
(4) 2,5-Diamino-6-(5'-triphosphoryl-3',4'-trihydroxy-2'-oxopentyl)-amino-4-oxopyrimidine => 7,8-Dihydroneopterin 3'-triphosphate. Reaction R04639 (folE, G7079_09360), as in step 4 of reaction sequence 1.
(5) 7,8-Dihydroneopterin 3'-triphosphate => 6-Carboxy-5,6,7,8-tetrahydropterin. 7,8-Dihydroneopterin 3'-triphosphate + H2O <=> 6-Carboxy-5,6,7,8-tetrahydropterin + Acetaldehyde + Triphosphate (R09959, EC 4.1.2.50). Catalysed by 6-pyruvoyltetrahydropterin/6-carboxytetrahydropterin synthase: queD (G7079_03040).
(6) 6-Carboxy-5,6,7,8-tetrahydropterin => 7-Carboxy-7-carbaguanine. 6-Carboxy-5,6,7,8-tetrahydropterin <=> 7-Carboxy-7-carbaguanine + Ammonia (R10002, EC 4.3.99.3). Catalysed by 7-carboxy-7-deazaguanine synthase: queE (G7079_11915).
(7) 7-Carboxy-7-carbaguanine => 7-Cyano-7-carbaguanine. 2 ATP + Ammonia + 7-Carboxy-7-carbaguanine <=> 2 AMP + 2 Diphosphate + 7-Cyano-7-carbaguanine (R09978, EC 6.3.4.20). Catalysed by 7-cyano-7-deazaguanine synthase: queC (G7079_11910).
(8) 7-Cyano-7-carbaguanine => 7-Aminomethyl-7-carbaguanine. 7-Aminomethyl-7-carbaguanine + 2 NADP+ <=> 7-Cyano-7-carbaguanine + 2 NADPH + 2 H+ (R07605, EC 1.7.1.13). Catalysed by 7-cyano-7-deazaguanine reductase: queF (G7079_01350).

## Reaction sequence 3
(1) GTP => (8S)-3',8-Cyclo-7,8-dihydroguanosine 5'-triphosphate. GTP + S-Adenosyl-L-methionine + Reduced acceptor <=> (8S)-3',8-Cyclo-7,8-dihydroguanosine 5'-triphosphate + 5'-Deoxyadenosine + L-Methionine + Acceptor (R09394, EC 4.1.99.22). Catalysed by GTP 3',8-cyclase: moaA (G7079_09875), moaA (G7079_05980).
(2) (8S)-3',8-Cyclo-7,8-dihydroguanosine 5'-triphosphate => Precursor Z. (8S)-3',8-Cyclo-7,8-dihydroguanosine 5'-triphosphate + H2O <=> Precursor Z + Diphosphate (R11372, EC 4.6.1.17). Catalysed by cyclic pyranopterin monophosphate synthase: moaC (G7079_09870), G7079_05975.
(3) Precursor Z => Molybdopterin. Precursor Z + 2 Thiocarboxy-[sulfur-carrier protein] <=> Molybdopterin + 2 Sulfur-carrier protein (R09395, EC 2.8.1.12). Catalysed by molybdopterin synthase catalytic subunit: G7079_09860, G7079_05960.
(4) Molybdopterin => Adenylated molybdopterin. ATP + Molybdopterin <=> Diphosphate + Adenylated molybdopterin (R09726, EC 2.7.7.75). Catalysed by molybdopterin adenylyltransferase: moaB (G7079_11450).
(5) Adenylated molybdopterin => Molybdoenzyme molybdenum cofactor. Adenylated molybdopterin + Molybdate <=> Molybdoenzyme molybdenum cofactor + AMP + H2O (R09735, EC 2.10.1.1). Catalysed by molybdopterin molybdotransferase: G7079_05970, G7079_07570.

## Further reactions
GTP => 2,5-Diamino-6-(5-phospho-D-ribosylamino)pyrimidin-4(3H)-one. GTP + 4 H2O <=> Formate + 2,5-Diamino-6-(5-phospho-D-ribosylamino)pyrimidin-4(3H)-one + 2 Orthophosphate (R00425, EC 3.5.4.25). Catalysed by 3,4-dihydroxy 2-butanone 4-phosphate synthase / GTP cyclohydrolase II: ribB (G7079_12350).
7,8-Dihydroneopterin 3'-triphosphate => 6-Pyruvoyltetrahydropterin. 7,8-Dihydroneopterin 3'-triphosphate <=> 6-Pyruvoyltetrahydropterin + Triphosphate (R04286, EC 4.2.3.12). Catalysed by 6-pyruvoyltetrahydropterin/6-carboxytetrahydropterin synthase: queD.
7,8-Dihydroneopterin => 7,8-Dihydroxanthopterin. 7,8-Dihydroneopterin + Oxygen <=> 7,8-Dihydroxanthopterin + Formate + Glycolaldehyde (R11037, EC 1.13.11.81). Catalysed by 7,8-dihydroneopterin aldolase/epimerase/oxygenase: folB.
7,8-Dihydroneopterin <=> 7,8-Dihydromonapterin (R11073, EC 5.1.99.8). Catalysed by 7,8-dihydroneopterin aldolase/epimerase/oxygenase: folB.
Dihydrofolate <=> Folate. Dihydrofolate + NAD+ <=> Folate + NADH + H+ (R02235, EC 1.5.1.3). Catalysed by dihydrofolate reductase: G7079_11695.
Folate => Tetrahydrofolate. Tetrahydrofolate + 2 NAD+ <=> Folate + 2 NADH + 2 H+ (R00937, EC 1.5.1.3). Catalysed by dihydrofolate reductase: G7079_11695.
Tetrahydrofolate <=> THF-L-glutamate. ATP + Tetrahydrofolate + L-Glutamate <=> ADP + Orthophosphate + THF-L-glutamate (R00942, EC 6.3.2.17). Catalysed by dihydrofolate synthase / folylpolyglutamate synthase: folC.
Folate => Tetrahydrofolate. Tetrahydrofolate + 2 NADP+ <=> Folate + 2 NADPH + 2 H+ (R00940, EC 1.5.1.3). Catalysed by dihydrofolate reductase: G7079_11695.
Dihydrofolate <=> Folate. Dihydrofolate + NADP+ <=> Folate + NADPH + H+ (R02236, EC 1.5.1.3). Catalysed by dihydrofolate reductase: G7079_11695.
Tetrahydrobiopterin => 4a-Hydroxytetrahydrobiopterin. L-Phenylalanine + Tetrahydrobiopterin + Oxygen <=> L-Tyrosine + 4a-Hydroxytetrahydrobiopterin (R07211, EC 1.14.16.1). Catalysed by phenylalanine-4-hydroxylase: G7079_01100.
4a-Hydroxytetrahydrobiopterin => Dihydrobiopterin. 4a-Hydroxytetrahydrobiopterin <=> Dihydrobiopterin + H2O (R04734, EC 4.2.1.96). Catalysed by 4a-hydroxytetrahydrobiopterin dehydratase: G7079_07390.
7,8-Dihydrobiopterin => Tetrahydrobiopterin. Tetrahydrobiopterin + NADP+ <=> 7,8-Dihydrobiopterin + NADPH + H+ (R11765, EC 1.5.1.3, 1.5.1.33). Catalysed by dihydrofolate reductase: G7079_11695; pteridine reductase: G7079_02420.
Molybdoenzyme molybdenum cofactor => Guanylyl molybdenum cofactor. Molybdoenzyme molybdenum cofactor + GTP <=> Guanylyl molybdenum cofactor + Diphosphate (R11581, EC 2.7.7.77). Catalysed by molybdenum cofactor guanylyltransferase: G7079_07565.
4-Amino-4-deoxychorismate => 4-Aminobenzoate. 4-Amino-4-deoxychorismate <=> 4-Aminobenzoate + Pyruvate (R05553, EC 4.1.3.38). Catalysed by 4-amino-4-deoxychorismate lyase: pabC (G7079_09730).
Biopterin => Tetrahydrobiopterin. Tetrahydrobiopterin + 2 NADP+ <=> Biopterin + 2 NADPH + 2 H+ (R01812, EC 1.5.1.33). Catalysed by pteridine reductase: G7079_02420.
Biopterin => 7,8-Dihydrobiopterin. 7,8-Dihydrobiopterin + NADP+ <=> Biopterin + NADPH + H+ (R12644, EC 1.5.1.33). Catalysed by pteridine reductase: G7079_02420.
Chorismate => 4-Amino-4-deoxychorismate. Chorismate + 2 L-Glutamine + H2O <=> 4-Amino-4-deoxychorismate + 2 L-Glutamate + Ammonia (R12939, EC 2.6.1.123). Catalysed by 4-amino-4-deoxychorismate synthase (2-amino-4-deoxychorismate-forming) component I: G7079_09735.
THF-polyglutamate <=> THF-polyglutamate. ATP + THF-polyglutamate(n) + L-Glutamate <=> ADP + Orthophosphate + THF-polyglutamate(n+1) (R04241, EC 6.3.2.17). Catalysed by dihydrofolate synthase / folylpolyglutamate synthase: folC.

Name of this pathway: Folate biosynthesis - Thermomonas sp. HDW16
KEGG pathway theh00790
Class: Metabolism > Metabolism of cofactors and vitamins

## Modules complete in this genome
Tetrahydrofolate biosynthesis, GTP => THF (M00126)
Molybdenum cofactor biosynthesis, GTP => molybdenum cofactor (M00880)
PreQ1 biosynthesis, GTP => 7-Aminomethyl-7-deazaguanine (M00988)
